LPS lipid A biosynthesis in Streptomyces qaidamensis

Class: Bacterial outer membrane biogenesis. Proteins placed by automatic annotation (unreviewed entries).

Member: UDP-N-acetylglucosamine diphosphorylase (EC 2.7.7.23); glucosamine-1-phosphate N-acetyltransferase (EC 2.3.1.157). Genes: glmU (A4E84_16420, A0A143C0L1)
  N-acetyl-alpha-D-glucosamine 1-phosphate + UTP + H(+) = UDP-N-acetyl-alpha-D-glucosamine + diphosphate [RHEA:13509]
  alpha-D-glucosamine 1-phosphate + acetyl-CoA = N-acetyl-alpha-D-glucosamine 1-phosphate + CoA + H(+) [RHEA:13725]
